Organism: Panicum virgatum
Source: SwitchgrassCyc enzyme list, placed on PMN pathways by enzyme name (computationally predicted pathway/genome database)

Reactions in order:
1. feruloyl-CoA + 16-hydroxypalmitate => coenzyme A + 16-feruloyloxypalmitate (EC 2.3.1.188)
   enzyme: omega-hydroxypalmitate O-feruloyl transferase, encoded by Pavir.8KG121300, Pavir.5NG265100, Pavir.5NG265103, Pavir.6KG257406, Pavir.9KG261900, Pavir.5KG743400, Pavir.8NG222600

Genes (7): Pavir.8KG121300, Pavir.5NG265100, Pavir.5NG265103, Pavir.6KG257406, Pavir.9KG261900, Pavir.5KG743400, Pavir.8NG222600

The pathway described above is: esterified suberin biosynthesis

Identifier: PWY-7120
Pathway class: Metabolic Clusters; Plant Cell Structures
Linked pathways: 16-hydroxypalmitate -> suberin monomers biosynthesis
Evidence in the reference record: experimental
References: PMID 19759341, 19846769, 17259262

Summary (from the reference record of this pathway):
Suberin is a polymeric plant cell wall constituent mainly found in the epidermal tissues of underground plant parts. Suberin consists of two domains, a polyaromatic and a polyaliphatic domain. The polyaromatics are predominately located within the primary cell wall, and the polyaliphatics are located between the primary cell wall and the plasmalemma. The two domains are supposed to be cross-linked. Esterification of the different aliphatic monomers to the aromatic components and glycerol may be an important means of achieving the cross-linking that is required to form a protective hydrophobic polymeric matrix [PMID 19846769].
